MLOC_55144 targets (part 1 of 2)
Hordeum vulgare, PlantRegMap

Method: promoter scan with the factor's binding motif, no further support

Genes with the motif in their promoter (2936):
EPlHVUG00000001463, EPlHVUG00000001545, MLOC_10003, MLOC_10009, MLOC_10012, MLOC_10013, MLOC_10023, MLOC_10067, MLOC_10117, MLOC_10119, MLOC_10126, MLOC_10137, MLOC_10147, MLOC_10167, MLOC_10170, MLOC_10176, MLOC_10177, MLOC_10199, MLOC_10246, MLOC_10265, MLOC_10271, MLOC_10279, MLOC_10308, MLOC_10346, MLOC_10358,
MLOC_10378, MLOC_10435, MLOC_10457, MLOC_10517, MLOC_10527, MLOC_10528, MLOC_10541, MLOC_10599, MLOC_10609, MLOC_1061, MLOC_10610, MLOC_10647, MLOC_10655, MLOC_10702, MLOC_10710, MLOC_10725, MLOC_10742, MLOC_1077, MLOC_10781, MLOC_10805, MLOC_10839, MLOC_10900, MLOC_10905, MLOC_10911, MLOC_10933,
MLOC_10935, MLOC_10949, MLOC_10954, MLOC_10962, MLOC_10963, MLOC_10988, MLOC_110, MLOC_11010, MLOC_11039, MLOC_11043, MLOC_11057, MLOC_1107, MLOC_11130, MLOC_11152, MLOC_11199, MLOC_11234, MLOC_11268, MLOC_11273, MLOC_11295, MLOC_11336, MLOC_11357, MLOC_11436, MLOC_11457, MLOC_11523, MLOC_11548,
MLOC_11550, MLOC_11591, MLOC_11606, MLOC_11659, MLOC_11661, MLOC_11705, MLOC_11707, MLOC_11734, MLOC_11743, MLOC_11744, MLOC_11775, MLOC_11785, MLOC_11786, MLOC_1181, MLOC_11813, MLOC_11841, MLOC_11874, MLOC_11884, MLOC_11892, MLOC_11897, MLOC_11918, MLOC_12009, MLOC_12017, MLOC_12034, MLOC_12048,
MLOC_12064, MLOC_12066, MLOC_12106, MLOC_12135, MLOC_12146, MLOC_12153, MLOC_12216, MLOC_12219, MLOC_12225, MLOC_12242, MLOC_12255, MLOC_12266, MLOC_12286, MLOC_12367, MLOC_12381, MLOC_12395, MLOC_12432, MLOC_12458, MLOC_12466, MLOC_12470, MLOC_12495, MLOC_1260, MLOC_12602, MLOC_12610, MLOC_12612,
MLOC_12630, MLOC_12654, MLOC_12680, MLOC_12685, MLOC_12781, MLOC_12796, MLOC_12811, MLOC_12816, MLOC_12819, MLOC_12888, MLOC_12930, MLOC_12955, MLOC_12979, MLOC_12984, MLOC_12997, MLOC_13006, MLOC_13014, MLOC_13015, MLOC_13033, MLOC_13035, MLOC_13072, MLOC_13095, MLOC_13104, MLOC_13115, MLOC_13152,
MLOC_13165, MLOC_1317, MLOC_13186, MLOC_13188, MLOC_13196, MLOC_13218, MLOC_13225, MLOC_13277, MLOC_13303, MLOC_13317, MLOC_13347, MLOC_13358, MLOC_13368, MLOC_13376, MLOC_13383, MLOC_13385, MLOC_13403, MLOC_13410, MLOC_13413, MLOC_13446, MLOC_13480, MLOC_13481, MLOC_13505, MLOC_13506, MLOC_13572,
MLOC_13623, MLOC_13638, MLOC_13642, MLOC_13656, MLOC_13661, MLOC_13679, MLOC_13714, MLOC_13741, MLOC_13746, MLOC_13768, MLOC_13819, MLOC_13831, MLOC_13849, MLOC_13895, MLOC_13900, MLOC_13910, MLOC_13936, MLOC_13943, MLOC_1396, MLOC_13960, MLOC_13962, MLOC_1397, MLOC_13995, MLOC_1402, MLOC_14042,
MLOC_14097, MLOC_14148, MLOC_14161, MLOC_14162, MLOC_14178, MLOC_14188, MLOC_14192, MLOC_14209, MLOC_14249, MLOC_14271, MLOC_14289, MLOC_14295, MLOC_14296, MLOC_14311, MLOC_14325, MLOC_14335, MLOC_14345, MLOC_14378, MLOC_14407, MLOC_14423, MLOC_14431, MLOC_14476, MLOC_14485, MLOC_14516, MLOC_14545,
MLOC_14590, MLOC_14601, MLOC_14671, MLOC_14755, MLOC_14775, MLOC_14793, MLOC_14832, MLOC_14859, MLOC_14877, MLOC_14881, MLOC_14954, MLOC_14956, MLOC_15034, MLOC_15055, MLOC_15059, MLOC_15076, MLOC_1509, MLOC_15135, MLOC_15148, MLOC_15152, MLOC_15155, MLOC_15161, MLOC_15181, MLOC_15214, MLOC_15266,
MLOC_15275, MLOC_15276, MLOC_15284, MLOC_15325, MLOC_15335, MLOC_15369, MLOC_15396, MLOC_15450, MLOC_15462, MLOC_15467, MLOC_15537, MLOC_15569, MLOC_15571, MLOC_15574, MLOC_15579, MLOC_15580, MLOC_15633, MLOC_15655, MLOC_15678, MLOC_15680, MLOC_15697, MLOC_15708, MLOC_15806, MLOC_15831, MLOC_15887,
MLOC_15900, MLOC_15911, MLOC_15927, MLOC_15949, MLOC_15962, MLOC_16007, MLOC_16010, MLOC_16056, MLOC_16059, MLOC_16121, MLOC_16241, MLOC_16246, MLOC_16273, MLOC_16293, MLOC_16328, MLOC_16345, MLOC_16349, MLOC_16363, MLOC_16387, MLOC_16402, MLOC_16448, MLOC_16602, MLOC_16614, MLOC_16653, MLOC_16719,
MLOC_16724, MLOC_1673, MLOC_16743, MLOC_16818, MLOC_16842, MLOC_16846, MLOC_1686, MLOC_16892, MLOC_16945, MLOC_16978, MLOC_17010, MLOC_17013, MLOC_17022, MLOC_1705, MLOC_17055, MLOC_17064, MLOC_17069, MLOC_17077, MLOC_17139, MLOC_17150, MLOC_17157, MLOC_17189, MLOC_17211, MLOC_17297, MLOC_17320,
MLOC_17327, MLOC_17342, MLOC_17377, MLOC_17399, MLOC_17405, MLOC_17409, MLOC_17446, MLOC_17450, MLOC_17517, MLOC_17549, MLOC_17564, MLOC_17595, MLOC_17599, MLOC_17612, MLOC_17646, MLOC_17650, MLOC_17651, MLOC_17678, MLOC_17680, MLOC_17736, MLOC_17754, MLOC_17764, MLOC_17775, MLOC_17791, MLOC_17803,
MLOC_17849, MLOC_17860, MLOC_17883, MLOC_1790, MLOC_17932, MLOC_17982, MLOC_18027, MLOC_18035, MLOC_18039, MLOC_18092, MLOC_181, MLOC_18100, MLOC_18109, MLOC_18118, MLOC_18121, MLOC_18160, MLOC_18182, MLOC_18188, MLOC_18196, MLOC_18212, MLOC_18231, MLOC_18257, MLOC_18267, MLOC_18280, MLOC_18300,
MLOC_18305, MLOC_18340, MLOC_18343, MLOC_18399, MLOC_18401, MLOC_18410, MLOC_18425, MLOC_18441, MLOC_18443, MLOC_18474, MLOC_18515, MLOC_18560, MLOC_18586, MLOC_18612, MLOC_18687, MLOC_18719, MLOC_18750, MLOC_18763, MLOC_18790, MLOC_18827, MLOC_18840, MLOC_18850, MLOC_18865, MLOC_18867, MLOC_18870,
MLOC_18880, MLOC_18904, MLOC_18924, MLOC_18956, MLOC_18972, MLOC_19034, MLOC_19043, MLOC_19066, MLOC_19124, MLOC_19141, MLOC_19166, MLOC_19228, MLOC_19253, MLOC_19285, MLOC_19302, MLOC_19318, MLOC_19323, MLOC_19335, MLOC_19340, MLOC_19405, MLOC_19457, MLOC_19527, MLOC_19609, MLOC_19654, MLOC_19666,
MLOC_19684, MLOC_19715, MLOC_1975, MLOC_19764, MLOC_19772, MLOC_19806, MLOC_19825, MLOC_19861, MLOC_19884, MLOC_19955, MLOC_19974, MLOC_19988, MLOC_20005, MLOC_20010, MLOC_20023, MLOC_20045, MLOC_20070, MLOC_20083, MLOC_20089, MLOC_20106, MLOC_20113, MLOC_20134, MLOC_20213, MLOC_20220, MLOC_20244,
MLOC_20249, MLOC_20277, MLOC_20286, MLOC_20290, MLOC_20306, MLOC_20442, MLOC_20443, MLOC_20462, MLOC_20479, MLOC_2050, MLOC_2053, MLOC_20627, MLOC_20690, MLOC_20698, MLOC_20749, MLOC_20759, MLOC_20762, MLOC_20807, MLOC_2082, MLOC_20830, MLOC_20839, MLOC_2085, MLOC_20862, MLOC_209, MLOC_20913,
MLOC_20998, MLOC_21003, MLOC_21028, MLOC_21032, MLOC_21037, MLOC_21049, MLOC_21133, MLOC_21153, MLOC_21247, MLOC_21293, MLOC_21297, MLOC_213, MLOC_21359, MLOC_21379, MLOC_2142, MLOC_21425, MLOC_21438, MLOC_21451, MLOC_21459, MLOC_21535, MLOC_21553, MLOC_21622, MLOC_21663, MLOC_21673, MLOC_21680,
MLOC_2171, MLOC_21715, MLOC_21737, MLOC_21744, MLOC_21822, MLOC_2193, MLOC_21948, MLOC_21982, MLOC_22037, MLOC_22042, MLOC_22078, MLOC_22124, MLOC_22145, MLOC_22146, MLOC_22262, MLOC_22265, MLOC_22315, MLOC_22343, MLOC_22363, MLOC_22377, MLOC_22426, MLOC_22441, MLOC_2246, MLOC_22489, MLOC_22542,
MLOC_22581, MLOC_22665, MLOC_22683, MLOC_2269, MLOC_22796, MLOC_22815, MLOC_22833, MLOC_22948, MLOC_23036, MLOC_2308, MLOC_23088, MLOC_23109, MLOC_23199, MLOC_23200, MLOC_23208, MLOC_23209, MLOC_23368, MLOC_23394, MLOC_23419, MLOC_23439, MLOC_23451, MLOC_23473, MLOC_2356, MLOC_23606, MLOC_23728,
MLOC_23809, MLOC_23826, MLOC_23830, MLOC_23832, MLOC_23836, MLOC_23888, MLOC_23906, MLOC_23987, MLOC_24056, MLOC_24086, MLOC_24113, MLOC_24130, MLOC_24191, MLOC_24218, MLOC_24252, MLOC_24279, MLOC_24304, MLOC_24308, MLOC_24342, MLOC_24358, MLOC_24441, MLOC_24477, MLOC_24560, MLOC_24650, MLOC_24657,
MLOC_24700, MLOC_24707, MLOC_24962, MLOC_2498, MLOC_2502, MLOC_25060, MLOC_25126, MLOC_25148, MLOC_25150, MLOC_25161, MLOC_25304, MLOC_2531, MLOC_25342, MLOC_25411, MLOC_25425, MLOC_25595, MLOC_25695, MLOC_25708, MLOC_25781, MLOC_25825, MLOC_25879, MLOC_25950, MLOC_25978, MLOC_26026, MLOC_2603,
MLOC_26106, MLOC_26110, MLOC_26140, MLOC_26211, MLOC_26313, MLOC_26351, MLOC_26352, MLOC_26357, MLOC_26365, MLOC_26380, MLOC_26396, MLOC_26407, MLOC_26534, MLOC_26654, MLOC_26667, MLOC_26683, MLOC_26813, MLOC_2683, MLOC_26949, MLOC_2695, MLOC_26976, MLOC_27154, MLOC_27171, MLOC_2722, MLOC_2725,
MLOC_27257, MLOC_27337, MLOC_2737, MLOC_27694, MLOC_27721, MLOC_27885, MLOC_27945, MLOC_27962, MLOC_27993, MLOC_280, MLOC_28088, MLOC_2815, MLOC_28183, MLOC_28195, MLOC_28203, MLOC_28210, MLOC_28216, MLOC_28318, MLOC_28331, MLOC_28369, MLOC_28508, MLOC_28537, MLOC_2856, MLOC_286, MLOC_28686,
MLOC_28718, MLOC_288, MLOC_29012, MLOC_29025, MLOC_29097, MLOC_29137, MLOC_29207, MLOC_29242, MLOC_2925, MLOC_2933, MLOC_29361, MLOC_29362, MLOC_29418, MLOC_29419, MLOC_29502, MLOC_29530, MLOC_29559, MLOC_29775, MLOC_29799, MLOC_298, MLOC_30071, MLOC_30080, MLOC_30121, MLOC_30193, MLOC_3021,
MLOC_30215, MLOC_30350, MLOC_30454, MLOC_3046, MLOC_30524, MLOC_30548, MLOC_30800, MLOC_30868, MLOC_3089, MLOC_3091, MLOC_3103, MLOC_31098, MLOC_31106, MLOC_31107, MLOC_312, MLOC_31223, MLOC_31262, MLOC_31273, MLOC_31283, MLOC_31328, MLOC_31441, MLOC_31445, MLOC_3146, MLOC_31460, MLOC_31529,
MLOC_31571, MLOC_31575, MLOC_3161, MLOC_31669, MLOC_31672, MLOC_31721, MLOC_31803, MLOC_31807, MLOC_31822, MLOC_31965, MLOC_31991, MLOC_32012, MLOC_32073, MLOC_32111, MLOC_3213, MLOC_32219, MLOC_3237, MLOC_32433, MLOC_3247, MLOC_32501, MLOC_32522, MLOC_326, MLOC_32662, MLOC_32668, MLOC_32679,
MLOC_32696, MLOC_32710, MLOC_32718, MLOC_32747, MLOC_32821, MLOC_32910, MLOC_32911, MLOC_32914, MLOC_33069, MLOC_33074, MLOC_33139, MLOC_33144, MLOC_33178, MLOC_33190, MLOC_33371, MLOC_33388, MLOC_33482, MLOC_33498, MLOC_33499, MLOC_3355, MLOC_33598, MLOC_33612, MLOC_33640, MLOC_33668, MLOC_33781,
MLOC_33798, MLOC_33802, MLOC_33834, MLOC_33856, MLOC_33875, MLOC_33910, MLOC_33972, MLOC_34004, MLOC_34020, MLOC_34029, MLOC_34047, MLOC_34233, MLOC_34332, MLOC_34336, MLOC_34340, MLOC_34374, MLOC_34394, MLOC_34460, MLOC_34483, MLOC_3449, MLOC_34525, MLOC_34537, MLOC_34549, MLOC_34550, MLOC_34556,
MLOC_34590, MLOC_34594, MLOC_34643, MLOC_34659, MLOC_34695, MLOC_34735, MLOC_34772, MLOC_34790, MLOC_34795, MLOC_34812, MLOC_34862, MLOC_34875, MLOC_3492, MLOC_34954, MLOC_35104, MLOC_35230, MLOC_35275, MLOC_35578, MLOC_35628, MLOC_35749, MLOC_35776, MLOC_35818, MLOC_35890, MLOC_35946, MLOC_36131,
MLOC_36205, MLOC_36292, MLOC_36299, MLOC_36327, MLOC_36341, MLOC_36347, MLOC_36382, MLOC_36403, MLOC_36415, MLOC_36423, MLOC_3652, MLOC_3653, MLOC_36533, MLOC_36561, MLOC_36572, MLOC_36614, MLOC_36615, MLOC_36617, MLOC_36618, MLOC_36621, MLOC_36631, MLOC_36637, MLOC_36712, MLOC_36726, MLOC_36727,
MLOC_36731, MLOC_36732, MLOC_36734, MLOC_36752, MLOC_3678, MLOC_36780, MLOC_36826, MLOC_36835, MLOC_36840, MLOC_36873, MLOC_36879, MLOC_36880, MLOC_36883, MLOC_36905, MLOC_36928, MLOC_36930, MLOC_36977, MLOC_37013, MLOC_37017, MLOC_37025, MLOC_37030, MLOC_37060, MLOC_37108, MLOC_3712, MLOC_37122,
MLOC_3718, MLOC_37196, MLOC_3720, MLOC_37204, MLOC_37227, MLOC_3723, MLOC_37244, MLOC_37255, MLOC_37268, MLOC_37297, MLOC_37353, MLOC_37360, MLOC_37365, MLOC_37378, MLOC_37402, MLOC_37419, MLOC_37423, MLOC_37433, MLOC_37479, MLOC_37532, MLOC_37534, MLOC_37547, MLOC_37550, MLOC_37551, MLOC_37581,
MLOC_37615, MLOC_37629, MLOC_37632, MLOC_37664, MLOC_37680, MLOC_3773, MLOC_37739, MLOC_37741, MLOC_37745, MLOC_37761, MLOC_37791, MLOC_37796, MLOC_37800, MLOC_37801, MLOC_37857, MLOC_37867, MLOC_3787, MLOC_37876, MLOC_37884, MLOC_37900, MLOC_3792, MLOC_37925, MLOC_37965, MLOC_37998, MLOC_38019,
MLOC_3802, MLOC_38029, MLOC_38101, MLOC_38104, MLOC_38181, MLOC_38205, MLOC_38210, MLOC_38225, MLOC_38237, MLOC_38268, MLOC_38269, MLOC_38270, MLOC_38273, MLOC_38276, MLOC_38318, MLOC_38345, MLOC_38408, MLOC_38445, MLOC_38455, MLOC_38473, MLOC_38507, MLOC_3855, MLOC_38560, MLOC_38561, MLOC_38567,
MLOC_38572, MLOC_38613, MLOC_38633, MLOC_38685, MLOC_38703, MLOC_38730, MLOC_38740, MLOC_38808, MLOC_38821, MLOC_38898, MLOC_38941, MLOC_38951, MLOC_3896, MLOC_38986, MLOC_39000, MLOC_39041, MLOC_39076, MLOC_39161, MLOC_39179, MLOC_39205, MLOC_39217, MLOC_39248, MLOC_3926, MLOC_39356, MLOC_39362,
MLOC_39378, MLOC_3943, MLOC_3945, MLOC_3954, MLOC_39569, MLOC_3959, MLOC_39601, MLOC_39622, MLOC_39638, MLOC_39656, MLOC_39711, MLOC_3983, MLOC_39917, MLOC_3994, MLOC_3996, MLOC_39968, MLOC_39992, MLOC_40035, MLOC_40064, MLOC_40219, MLOC_40261, MLOC_40308, MLOC_40317, MLOC_40346, MLOC_4044,
MLOC_40499, MLOC_40510, MLOC_4055, MLOC_40585, MLOC_4063, MLOC_40705, MLOC_4078, MLOC_4084, MLOC_40906, MLOC_4107, MLOC_41081, MLOC_4115, MLOC_4116, MLOC_41186, MLOC_41196, MLOC_41237, MLOC_4128, MLOC_41281, MLOC_41312, MLOC_41497, MLOC_41819, MLOC_4183, MLOC_4189, MLOC_41994, MLOC_4214,
MLOC_42238, MLOC_42299, MLOC_4235, MLOC_42425, MLOC_42499, MLOC_4251, MLOC_42539, MLOC_42598, MLOC_42631, MLOC_42650, MLOC_4276, MLOC_42801, MLOC_42826, MLOC_42956, MLOC_42957, MLOC_43039, MLOC_43042, MLOC_43043, MLOC_4305, MLOC_43077, MLOC_43163, MLOC_43235, MLOC_43237, MLOC_4324, MLOC_43249,
MLOC_4330, MLOC_43304, MLOC_43312, MLOC_43327, MLOC_43339, MLOC_43428, MLOC_43430, MLOC_43439, MLOC_43452, MLOC_43495, MLOC_43512, MLOC_43558, MLOC_43575, MLOC_4358, MLOC_43603, MLOC_43627, MLOC_43659, MLOC_43675, MLOC_43729, MLOC_4373, MLOC_43767, MLOC_4378, MLOC_43780, MLOC_43795, MLOC_43798,
MLOC_43814, MLOC_43822, MLOC_43828, MLOC_43830, MLOC_43849, MLOC_43850, MLOC_43857, MLOC_43868, MLOC_439, MLOC_43909, MLOC_43982, MLOC_44042, MLOC_44046, MLOC_4405, MLOC_44053, MLOC_44074, MLOC_44085, MLOC_44090, MLOC_44104, MLOC_44133, MLOC_44159, MLOC_4417, MLOC_4420, MLOC_44213, MLOC_44214,
MLOC_44215, MLOC_44229, MLOC_44276, MLOC_44283, MLOC_44285, MLOC_44311, MLOC_44326, MLOC_44328, MLOC_44338, MLOC_44356, MLOC_44370, MLOC_44373, MLOC_44376, MLOC_44385, MLOC_44386, MLOC_44400, MLOC_44419, MLOC_44423, MLOC_44454, MLOC_44486, MLOC_44488, MLOC_44490, MLOC_44509, MLOC_4452, MLOC_44528,
MLOC_4453, MLOC_44563, MLOC_44567, MLOC_44602, MLOC_44613, MLOC_44617, MLOC_44618, MLOC_44675, MLOC_44678, MLOC_4469, MLOC_44697, MLOC_4470, MLOC_44708, MLOC_44726, MLOC_44743, MLOC_44760, MLOC_44791, MLOC_44830, MLOC_44910, MLOC_4492, MLOC_44961, MLOC_44971, MLOC_44993, MLOC_45012, MLOC_4505,
MLOC_45084, MLOC_45093, MLOC_4510, MLOC_45120, MLOC_45125, MLOC_4524, MLOC_4525, MLOC_45258, MLOC_45261, MLOC_4528, MLOC_45357, MLOC_45400, MLOC_45441, MLOC_45552, MLOC_4557, MLOC_45576, MLOC_45635, MLOC_45674, MLOC_45679, MLOC_45717, MLOC_45727, MLOC_45783, MLOC_4594, MLOC_45955, MLOC_46004,
MLOC_46016, MLOC_46083, MLOC_46173, MLOC_46210, MLOC_46407, MLOC_4644, MLOC_46615, MLOC_4665, MLOC_4670, MLOC_4680, MLOC_46977, MLOC_46989, MLOC_47, MLOC_47103, MLOC_4724, MLOC_47307, MLOC_4738, MLOC_47402, MLOC_47469, MLOC_4747, MLOC_47503, MLOC_47504, MLOC_4763, MLOC_47770, MLOC_4778,
MLOC_47802, MLOC_4783, MLOC_4787, MLOC_47898, MLOC_48075, MLOC_48108, MLOC_48157, MLOC_4817, MLOC_48209, MLOC_48234, MLOC_48255, MLOC_48282, MLOC_48291, MLOC_48309, MLOC_48315, MLOC_4832, MLOC_48354, MLOC_48372, MLOC_48619, MLOC_48708, MLOC_48756, MLOC_48820, MLOC_48833, MLOC_48905, MLOC_49166,
MLOC_49311, MLOC_49355, MLOC_4937, MLOC_49475, MLOC_49486, MLOC_4953, MLOC_4958, MLOC_49593, MLOC_496, MLOC_49675, MLOC_49688, MLOC_497, MLOC_49728, MLOC_49737, MLOC_49822, MLOC_4990, MLOC_49966, MLOC_50024, MLOC_50130, MLOC_50145, MLOC_50151, MLOC_50205, MLOC_50278, MLOC_50311, MLOC_5034,
MLOC_50376, MLOC_50406, MLOC_50426, MLOC_50470, MLOC_50473, MLOC_50536, MLOC_50607, MLOC_50679, MLOC_5078, MLOC_50786, MLOC_50803, MLOC_50830, MLOC_50842, MLOC_50844, MLOC_50847, MLOC_50878, MLOC_50957, MLOC_50968, MLOC_50972, MLOC_50980, MLOC_50984, MLOC_51005, MLOC_51009, MLOC_51062, MLOC_51066,
MLOC_51087, MLOC_5109, MLOC_51098, MLOC_51122, MLOC_51128, MLOC_51144, MLOC_51164, MLOC_5121, MLOC_51223, MLOC_51224, MLOC_5124, MLOC_51254, MLOC_51296, MLOC_51298, MLOC_51302, MLOC_5133, MLOC_51344, MLOC_51367, MLOC_51375, MLOC_51377, MLOC_51415, MLOC_51422, MLOC_51487, MLOC_51499, MLOC_5154,
MLOC_51560, MLOC_51578, MLOC_51581, MLOC_51588, MLOC_51599, MLOC_51616, MLOC_51625, MLOC_5165, MLOC_51655, MLOC_51668, MLOC_51713, MLOC_5178, MLOC_51815, MLOC_5182, MLOC_51825, MLOC_51834, MLOC_51903, MLOC_51904, MLOC_51973, MLOC_51981, MLOC_51982, MLOC_51995, MLOC_52024, MLOC_52055, MLOC_52059,
MLOC_52070, MLOC_52075, MLOC_52077, MLOC_52096, MLOC_5212, MLOC_52133, MLOC_52165, MLOC_52166, MLOC_5218, MLOC_52254, MLOC_52269, MLOC_52280, MLOC_52290, MLOC_52313, MLOC_52314, MLOC_52335, MLOC_52372, MLOC_52418, MLOC_52419, MLOC_52425, MLOC_52432, MLOC_52477, MLOC_52532, MLOC_52574, MLOC_52584,
MLOC_52603, MLOC_52605, MLOC_52632, MLOC_52643, MLOC_52666, MLOC_5269, MLOC_52711, MLOC_52717, MLOC_52722, MLOC_52730, MLOC_52764, MLOC_52781, MLOC_5286, MLOC_52864, MLOC_52865, MLOC_52904, MLOC_52907, MLOC_52911, MLOC_52927, MLOC_5294, MLOC_52947, MLOC_52949, MLOC_52965, MLOC_52982, MLOC_53003,
MLOC_53015, MLOC_53016, MLOC_53022, MLOC_53118, MLOC_5312, MLOC_53120, MLOC_53134, MLOC_53169, MLOC_53222, MLOC_53226, MLOC_5324, MLOC_53247, MLOC_53267, MLOC_53271, MLOC_53283, MLOC_53309, MLOC_53321, MLOC_53324, MLOC_5338, MLOC_53384, MLOC_53422, MLOC_53429, MLOC_53451, MLOC_5347, MLOC_53476,
MLOC_53485, MLOC_53507, MLOC_53531, MLOC_53533, MLOC_53537, MLOC_53538, MLOC_53544, MLOC_53546, MLOC_53547, MLOC_53554, MLOC_53562, MLOC_53578, MLOC_53590, MLOC_53617, MLOC_53629, MLOC_53679, MLOC_53682, MLOC_53728, MLOC_53744, MLOC_5375, MLOC_53764, MLOC_53767, MLOC_53785, MLOC_53826, MLOC_53837,
MLOC_53881, MLOC_5389, MLOC_5392, MLOC_53922, MLOC_5393, MLOC_53948, MLOC_5395, MLOC_53961, MLOC_53969, MLOC_5397, MLOC_53979, MLOC_53998, MLOC_54014, MLOC_54015, MLOC_5402, MLOC_5403, MLOC_54032, MLOC_54034, MLOC_54115, MLOC_54126, MLOC_54128, MLOC_54134, MLOC_54145, MLOC_54191, MLOC_54247,
MLOC_54255, MLOC_54274, MLOC_54279, MLOC_54283, MLOC_54297, MLOC_54306, MLOC_54308, MLOC_54361, MLOC_54362, MLOC_54383, MLOC_54392, MLOC_54402, MLOC_5441, MLOC_54419, MLOC_5442, MLOC_5444, MLOC_54466, MLOC_54501, MLOC_54507, MLOC_54511, MLOC_54524, MLOC_54555, MLOC_54560, MLOC_54588, MLOC_54606,
MLOC_54626, MLOC_54669, MLOC_54673, MLOC_54695, MLOC_54701, MLOC_54747, MLOC_54750, MLOC_54790, MLOC_54795, MLOC_54796, MLOC_54802, MLOC_54838, MLOC_54856, MLOC_54885, MLOC_5491, MLOC_54925, MLOC_54929, MLOC_54942, MLOC_54952, MLOC_54979, MLOC_54980, MLOC_54981, MLOC_55009, MLOC_55027, MLOC_55033
